UMP biosynthesis via salvage pathway in Papilio machaon

Class: Pyrimidine metabolism. Proteins placed by automatic annotation (unreviewed entries).

Sub-pathway: UMP from uridine
Step 1 of 1: uridine/cytidine kinase (EC 2.7.1.48). Genes: RR48_02348 (A0A0N0PDG1), RR48_02525 (A0A0N1PIC4)
  uridine + ATP = UMP + ADP + H(+) [RHEA:16825]
  cytidine + ATP = CMP + ADP + H(+) [RHEA:24674]
